Phosphatidylethanolamine biosynthesis in Heliocybe sulcata

Class: Phospholipid metabolism. Proteins placed by automatic annotation (unreviewed entries).

Sub-pathway: phosphatidylethanolamine from CDP-diacylglycerol
Step 2 of 2: phosphatidylserine decarboxylase (EC 4.1.1.65). Genes: PSD1 (OE88DRAFT_1705075, A0A5C3MSK7), PSD2 (OE88DRAFT_1662429, A0A5C3MZY4)
  a 1,2-diacyl-sn-glycero-3-phospho-L-serine + H(+) = a 1,2-diacyl-sn-glycero-3-phosphoethanolamine + CO2 [RHEA:20828]

Not placed at a step:
Other members. Genes: OE88DRAFT_1662621 (A0A5C3N641), OE88DRAFT_1804081 (A0A5C3NIL6)
